MapMan bin: Phytohormone action > ethylene > perception and signal transduction > signal transducer (EIN3/EIL)
Species: Oropetium thomaeum
Database: MapMan bin assignment (PLAZA 5.0)
Identifier: 11.5.2.8
Parent bin: Phytohormone action > ethylene > perception and signal transduction

Genes assigned to this bin (6):
Ot_Chr2_g05508, Ot_Chr9_g20241, Ot_Chr4_g01188, Ot_Chr7_g10162, Ot_Chr1_g02538, Ot_Chr7_g04745
